One subsystem of 16bestgem Chordaria linearis, a genome-scale metabolic model of Chordaria linearis: 4 reactions and 5 genes.

reaction | equation | compartment | EC | gene rule | PMID
RXN-12753 | NADH + H2O → (S)-NADHX | cytosol | - | - | -
(6S)-beta-6-Hydroxy-1,4,5,6-tetrahydronicotinamide-adenine- | ATP + (S)-NADHX → H+ + phosphate + NADH + ADP | cytosol | - | C_linearis_contig28_7151_1 | -
RXN-12754 | NADH + H2O → (R)-NADHX | cytosol | - | - | -
(6R)-6beta-hydroxy-1,4,5,6-tetrahydronicotinamide-adenine-dinucleotide 6-epimerase | (R)-NADHX → (S)-NADHX | cytosol | - | (C_linearis_contig25_6416_1) or (C_linearis_contig69_14266_1) or (C_linearis_contig112_1515_1 and C_linearis_contig24_6097_1) or (C_linearis_contig112_1515_1) | -

Subsystem: NADH repair